One subsystem of EMBL GEMs Leeuwenhoekiella blandensis MED217, a genome-scale metabolic model of Leeuwenhoekiella blandensis MED217: 4 reactions and 1 gene.
The model file names no subsystems; reactions are grouped by the subsystem or pathway that their identifiers have in BiGG, VMH, KEGG or MetaCyc, so a group may be only a fragment of its pathway.

- 3-Dehydroshikimate → H2O + 3,4-Dihydroxybenzoate in the cytosol. Dehydroshikimate dehydratase (EC 4.2.1.118), no gene assigned.
- O2 + 3,4-Dihydroxybenzoate → 2 H+ + Cis,cis-Butadiene-1,2,4-tricarboxylate in the cytosol. Protocatechuate 3 4 dioxygenase (EC 1.13.11.3), no gene assigned.
- H+ + Cis,cis-Butadiene-1,2,4-tricarboxylate → 4-Carboxymuconolactone in the cytosol. MUCCY kt (EC 5.5.1.2), no gene assigned.
- H2O + 5-Oxo-4,5-dihydrofuran-2-acetate → H+ + 3-Oxoadipate in the cytosol. 3-oxoadipate enol-lactone hydrolase (EC 3.1.1.24), encoded by MED217_RS16780.

Subsystem: Aromatic Compounds Degradation, B Ketoadipate pathway